Glycerophospholipid metabolism in Corallococcus aberystwythensis

Class: Membrane lipid metabolism. Proteins placed by automatic annotation (unreviewed entries).

Member: glycerol-3-phosphate dehydrogenase [NAD(P)(+)] (EC 1.1.1.94); glycerol-3-phosphate dehydrogenase (NAD(+)) (EC 1.1.1.8). Genes: gpsA (D7W81_37130, A0A3A8PK33)
  sn-glycerol 3-phosphate + NAD(+) = dihydroxyacetone phosphate + NADH + H(+) [RHEA:11092]
  sn-glycerol 3-phosphate + NADP(+) = dihydroxyacetone phosphate + NADPH + H(+) [RHEA:11096]
